A KEGG organism pathway
Organism: Pseudomonas wadenswilerensis B21-022
The steps and any description are KEGG's general ones. This genome's genes are matched to them by orthology.
Only part of this genome's gene assignments is listed here.

Reactions:
  4-Maleylacetoacetate <=> 4-Fumarylacetoacetate (R03181, EC 5.2.1.2). Catalysed by maleylacetoacetate isomerase: maiA (LOY45_04165).
  4-Fumarylacetoacetate => Fumarate + Acetoacetate. Acetoacetate + Fumarate <=> 4-Fumarylacetoacetate + H2O (R01364, EC 3.7.1.2). Catalysed by fumarylacetoacetase: fahA (LOY45_04160).

This pathway is Styrene degradation - Pseudomonas wadenswilerensis B21-022.
KEGG pathway pwd00643
Class: Metabolism > Xenobiotics biodegradation and metabolism
